Organism: Rasiella rasia. Proteins placed by automatic annotation (unreviewed entries).

Sub-pathway: lipid IV(A) from (3R)-3-hydroxytetradecanoyl-[acyl-carrier-protein] and UDP-N-acetyl-alpha-D-glucosamine
Step 2 of 6: UDP-3-O-acyl-N-acetylglucosamine deacetylase (EC 3.5.1.108); 3-hydroxyacyl-[acyl-carrier-protein] dehydratase (EC 4.2.1.59). Genes: lpxC (G5B37_01850, A0A6G6GIH5)
  a UDP-3-O-[(3R)-3-hydroxyacyl]-N-acetyl-alpha-D-glucosamine + H2O = a UDP-3-O-[(3R)-3-hydroxyacyl]-alpha-D-glucosamine + acetate [RHEA:67816]
  a (3R)-hydroxyacyl-[ACP] = a (2E)-enoyl-[ACP] + H2O [RHEA:13097]
Step 6 of 6: tetraacyldisaccharide 4'-kinase (EC 2.7.1.130). Genes: lpxK (G5B37_13190, A0A6G6GPK6)
  a lipid A disaccharide + ATP = a lipid IVA + ADP + H(+) [RHEA:67840]

Pathway: lipid IV(A) biosynthesis (glycolipid biosynthesis) in Rasiella rasia.
